AMP biosynthesis via salvage pathway in Moraxella macacae 0408225

Class: Purine metabolism. Proteins placed by automatic annotation (unreviewed entries).

Sub-pathway: AMP from ADP
Step 1 of 1: adenylate kinase (EC 2.7.4.3). Genes: adk (MOMA_08141, L2F6V4)
  AMP + ATP = 2 ADP [RHEA:12973]
